Quorum sensing - Fermentimonas caenicola
KEGG pathway pbt02024
Organism: Fermentimonas caenicola (Prokaryotes > Bacteria > Bacteroidota > Fermentimonas)
Genes are placed on KEGG's reference pathway by orthology. The organism may not use every step.
Class: Cellular Processes > Cellular community - prokaryotes

Quorum sensing (QS) is a regulatory system that allows bacteria to share information about cell density and adjust gene expression accordingly. All QS bacteria produce and release chemical signal molecules called autoinducers (AIs) that increase in concentration as a function of cell density. The most commonly studied AIs belong to one of the following three categories: acylated homoserine lactones, also referred to as AI-1, used by Gram-negative bacteria; peptide signals, used by Gram-positive bacteria; and AI-2, used by both Gram-negative and Gram-positive bacteria. QS can be divided into at least 4 steps: production of AIs by the bacterial cell; release of AIs, either actively or passively, into the surrounding environment; recognition of AIs by specific receptors; and leading to changes in gene regulation once they exceed a threshold concentration. The processes controlled by QS include virulence, competence, conjugation, antibiotic production, motility, sporulation, and biofilm formation.

[Genes]
  ING2E5B_2138: anthranilate synthase component I [K01657; EC 4.1.3.27]
  ING2E5B_2137: anthranilate synthase component II [K01658; EC 4.1.3.27]
  ING2E5B_0872: hypothetical protein [K01897; EC 6.2.1.3]
  ING2E5B_2021: putative long-chain-fatty-acid-CoA ligase [K01897; EC 6.2.1.3]
  ING2E5B_2337: amp-dependent synthetase and ligase [K01897; EC 6.2.1.3]
  ING2E5B_1104: hypothetical protein [K01897; EC 6.2.1.3]
  ING2E5B_2182: hypothetical protein [K01218; EC 3.2.1.78]
  ING2E5B_2181: hypothetical protein [K01218; EC 3.2.1.78]
  ING2E5B_2032: hypothetical protein [K11752; EC 3.5.4.26, 1.1.1.193]
  ING2E5B_1270: hypothetical protein [K03217]
  ING2E5B_0849: hypothetical protein [K12257]
  ING2E5B_2441: putative membrane protein [K03075]
  ING2E5B_0702: preprotein translocase, SecY subunit [K03076]
  ING2E5B_2014: hypothetical protein [K03210]
  secA (ING2E5B_1018): Protein translocase subunit SecA [K03070; EC 7.4.2.8]
  ftsY (ING2E5B_0368): Signal recognition particle receptor FtsY [K03110]
  ffh (ING2E5B_1627): Signal recognition particle protein [K03106; EC 3.6.5.4]

[Compounds on the reference map, across all species]
Oxygen; Orthophosphate; Sulfate; Succinate semialdehyde; 4-Aminobutanoate; L-Noradrenaline; L-Adrenaline; L-Fucose; N-Butyryl-L-homoserine lactone; N-(3-Oxooctanoyl)homoserine lactone; N-Heptanoylhomoserine lactone; N-(3-Hydroxy-7-cis-tetradecenoyl)homoserine lactone; 2-Heptyl-3-hydroxy-quinolone; AI-2; 3',5'-Cyclic diGMP; CAI-1; N-Acyl-L-homoserine lactone; cis-11-Methyl-2-dodecenoic acid; 2-Heptyl-4(1H)-quinolone; N-(4-Coumaroyl)-L-homoserine lactone; (4S)-4-Hydroxy-5-phosphooxypentane-2,3-dione; N-(3-Hydroxybutanoyl)-L-homoserine lactone; N-Hexanoyl-L-homoserine lactone; N-(3-Oxohexanoyl)-L-homoserine lactone; N-Octanoyl-L-homoserine lactone; N-3-Hydroxyoctanoyl-L-homoserine lactone; N-3-Oxo-dodecanoyl-L-homoserine lactone; cis-2-Dodecenoic acid; AIP-1; CSP; CSP; Blp; SHP2; SHP3; cCF10; iCF10; cAD1; iAD1; ComX pheromone; PhrA pentapeptide; PhrC pentapeptide; PhrE pentapeptide; PhrF pentapeptide; PhrG pentapeptide; PhrH pentapeptide; PhrK pentapeptide; NprX peptide; PapR peptide; AIP-2; AIP-3; AIP-4; AgrD peptide; AgrD1 peptide; GBAP; R-THMF

[Related pathways]
  Flagellar assembly
